MapMan bin: RNA processing > RNA chaperone activities > RNA chaperone (LA/IRP2)
Species: Triticum aestivum
Database: MapMan bin assignment (PLAZA 5.0)
Identifier: 16.7.3
Parent bin: RNA processing > RNA chaperone activities

Genes assigned to this bin (3):
- TraesCS2D03G0804800
- LOC123189647 (la protein 1)
- LOC123045906 (la protein 1)
